D-ribose degradation in Streptomyces olivoverticillatus

Class: Carbohydrate metabolism. Proteins placed by automatic annotation (unreviewed entries).

Sub-pathway: D-ribose 5-phosphate from beta-D-ribopyranose
Step 2 of 2: ribokinase (EC 2.7.1.15). Genes: rbsK (FHS39_002191, A0A7W7LMW8)
  D-ribose + ATP = D-ribose 5-phosphate + ADP + H(+) [RHEA:13697]
